Glycine biosynthesis in Deinococcus budaensis

Class: Amino-acid biosynthesis. Proteins placed by automatic annotation (unreviewed entries).

Sub-pathway: glycine from L-serine
Step 1 of 1: glycine hydroxymethyltransferase (EC 2.1.2.1). Genes: glyA (HNQ09_001162, A0A7W8GDR6)
  (6R)-5,10-methylene-5,6,7,8-tetrahydrofolate + glycine + H2O = (6S)-5,6,7,8-tetrahydrofolate + L-serine [RHEA:15481]
